# Carbohydrate metabolism > starch metabolism > biosynthesis > ISA1-ISA2 isoamylase-type starch debranching complex > component ISA1

Organism: Arabidopsis thaliana
Source: MapMan bin assignment (PLAZA 5.0)

Genes assigned to this bin (1):
- ISA1 (isoamylase 1)

Identifier: 3.2.2.6.1
Parent bin: Carbohydrate metabolism > starch metabolism > biosynthesis > ISA1-ISA2 isoamylase-type starch debranching complex
